# Burkholderiales bacterium isolate MsE-M52

Carbohydrate-active enzymes of this genome, by CAZy family (locus or protein name [GenBank protein]).
Taxonomy ID: 1891238
Lineage: cellular organisms; Bacteria; Pseudomonadati; Pseudomonadota; Betaproteobacteria; Burkholderiales; unclassified Burkholderiales
Glycoside Hydrolases (GH) in 6 proteins; GlycosylTransferases (GT) in 31 proteins; Carbohydrate Esterases (CE) in 2 proteins; Carbohydrate-Binding Modules (CBM) in 2 proteins

GH3
  MCEMSEM52_00898 [CAM8637500.1]
GH23
  MCEMSEM52_01499 [CAM8649277.1]
  MCEMSEM52_00066 (fragment) [CAM8620486.1]
GH23+CBM50+CBM50
  MCEMSEM52_00726 [CAM8633965.1]
GH102
  MCEMSEM52_00190 [CAM8623018.1]
GH103
  MCEMSEM52_00432 [CAM8627904.1]
GT2
  MCEMSEM52_00248 (fragment) [CAM8624118.1]
  MCEMSEM52_00267 [CAM8624517.1]
  MCEMSEM52_00245 (fragment) [CAM8624055.1]
  MCEMSEM52_00285 [CAM8624895.1]
  MCEMSEM52_00243 [CAM8624013.1]
  MCEMSEM52_00269 [CAM8624559.1]
  MCEMSEM52_00232 [CAM8623780.1]
GT4
  MCEMSEM52_00278 [CAM8624748.1]
  MCEMSEM52_00463 [CAM8628556.1]
  MCEMSEM52_00274 [CAM8624664.1]
  MCEMSEM52_00277 [CAM8624727.1]
  MCEMSEM52_01299 [CAM8645593.1]
  MCEMSEM52_01344 [CAM8646474.1]
  MCEMSEM52_00264 [CAM8624454.1]
GT9
  MCEMSEM52_01646 [CAM8651712.1]
  MCEMSEM52_01795 [CAM8654185.1]
  MCEMSEM52_00246 [CAM8624076.1]
GT19
  MCEMSEM52_01008 [CAM8639659.1]
GT28
  MCEMSEM52_01861 [CAM8655293.1]
GT30
  MCEMSEM52_01645 [CAM8651695.1]
GT41
  MCEMSEM52_00234 [CAM8623822.1]
  MCEMSEM52_00238 [CAM8623907.1]
  MCEMSEM52_00574 [CAM8630810.1]
  MCEMSEM52_00235 [CAM8623844.1]
GT51
  MCEMSEM52_00514 [CAM8629565.1]
  MCEMSEM52_01901 [CAM8655971.1]
GT104
  MCEMSEM52_00301 (fragment) [CAM8625231.1]
GT119
  MCEMSEM52_00048 [CAM8620128.1]
  MCEMSEM52_01862 (fragment) [CAM8655310.1]
GTnc
  MCEMSEM52_00247 [CAM8624097.1]
  MCEMSEM52_00233 [CAM8623801.1]
CE4
  MCEMSEM52_01223 [CAM8644017.1]
CE11
  MCEMSEM52_01854 [CAM8655174.1]
CBM50
  MCEMSEM52_00411 [CAM8627483.1]